FAD biosynthesis in Saccharibacillus sacchari DSM 19268

Class: Cofactor biosynthesis. Proteins placed by automatic annotation (unreviewed entries).

Sub-pathway: FAD from FMN
Step 1 of 1: FAD synthase (EC 2.7.7.2); riboflavin kinase (EC 2.7.1.26). Genes: SacsacDRAFT_0051 (A0A011AM81)
  FMN + ATP + H(+) = FAD + diphosphate [RHEA:17237]
  riboflavin + ATP = FMN + ADP + H(+) [RHEA:14357]
